Myo-inositol degradation into D-glucuronate in Neomonachus schauinslandi

Class: Polyol metabolism. Proteins placed by automatic annotation (unreviewed entries).

Sub-pathway: D-glucuronate from myo-inositol
Step 1 of 1: inositol oxygenase (EC 1.13.99.1). Genes: MIOX (A0A2Y9GW14)
  myo-inositol + O2 = D-glucuronate + H2O + H(+) [RHEA:23696]
